L-valine biosynthesis in Candidatus Chloroploca asiatica

Class: Amino-acid biosynthesis. Proteins placed by automatic annotation (unreviewed entries).

Sub-pathway: L-valine from pyruvate
Step 1 of 4: acetolactate synthase (EC 2.2.1.6). Genes: A9Q02_08345 (A0A2H3KT18), A9Q02_08340 (A0A2H3LBE1)
  2 pyruvate + H(+) = (2S)-2-acetolactate + CO2 [RHEA:25249]
Step 2 of 4: ketol-acid reductoisomerase (NADP(+)) (EC 1.1.1.86); ketol-acid reductoisomerase [NAD(P)(+)] (EC 1.1.1.383). Genes: ilvC (A9Q02_08335, A0A2H3KZ08)
  (2R)-2,3-dihydroxy-3-methylbutanoate + NADP(+) = (2S)-2-acetolactate + NADPH + H(+) [RHEA:22068]
  (2R,3R)-2,3-dihydroxy-3-methylpentanoate + NADP(+) = (S)-2-ethyl-2-hydroxy-3-oxobutanoate + NADPH + H(+) [RHEA:13493]
Step 3 of 4: dihydroxy-acid dehydratase (EC 4.2.1.9). Genes: ilvD (A9Q02_21885, A0A2H3KPZ1)
  (2R)-2,3-dihydroxy-3-methylbutanoate = 3-methyl-2-oxobutanoate + H2O [RHEA:24809]
  (2R,3R)-2,3-dihydroxy-3-methylpentanoate = (S)-3-methyl-2-oxopentanoate + H2O [RHEA:27694]
Step 4 of 4: branched-chain-amino-acid transaminase (EC 2.6.1.42). Genes: ilvE (A9Q02_05045, A0A2H3L4V1)
  L-leucine + 2-oxoglutarate = 4-methyl-2-oxopentanoate + L-glutamate [RHEA:18321]
  L-valine + 2-oxoglutarate = 3-methyl-2-oxobutanoate + L-glutamate [RHEA:24813]
  L-isoleucine + 2-oxoglutarate = (S)-3-methyl-2-oxopentanoate + L-glutamate [RHEA:24801]
